One subsystem of EMBL GEMs Ketogulonicigenium robustum SPU B003, a genome-scale metabolic model of Ketogulonicigenium robustum SPU B003: 3 reactions and 3 genes.
The model file names no subsystems; reactions are grouped by the subsystem or pathway that their identifiers have in BiGG, VMH, KEGG or MetaCyc, so a group may be only a fragment of its pathway.

reaction | equation | compartment | EC | gene rule | PMID
5 carboxymethyl 2 hydroxymuconate delta isomerase | 5-Carboxymethyl-2-hydroxymuconate => 5-Carboxy-2-oxohept-3-enedioate | cytosol | 5.3.3.10 | - | -
5 carboxy 2 oxohept 3 enedioate decarboxylation | H+ + 5-Carboxy-2-oxohept-3-enedioate => CO2 + 2-Hydroxyhepta-2-4-dienedioate | cytosol | - | WP_085786308.1 or WP_085787470.1 | -
3 4 dihydroxyphenylacetate 2 3 dioxygenase | O2 + 3-4-Dihydroxyphenylacetate => H+ + 2-Hydroxy-5-carboxymethylmuconate-Semialdehyde | cytosol | 1.13.11.15 | WP_085785863.1 | -

Subsystem: 4 hydroxyphenylacetate catabolism